Organism: Beta vulgaris subsp. vulgaris
Source: MapMan bin assignment (MapMan store resource 534)

Genes assigned to this bin (1):
- bv8_189050_fhsm

MapMan bin: Protein biosynthesis > ribosome biogenesis > large ribosomal subunit (LSU) > LSU processome > pre-60S ribosomal subunit nuclear assembly > PES-BOP1-WDR12 (PeBoW) complex > component PES
Identifier: 17.1.2.2.1.10.1
Parent bin: Protein biosynthesis > ribosome biogenesis > large ribosomal subunit (LSU) > LSU processome > pre-60S ribosomal subunit nuclear assembly > PES-BOP1-WDR12 (PeBoW) complex
